# Atrazine degradation - Gordonia polyisoprenivorans
KEGG pathway gpo00791
Organism: Gordonia polyisoprenivorans (Prokaryotes > Bacteria > Actinomycetota > Gordonia)
Derived from the reference map by orthology, which does not show that the pathway is active here.
Class: Metabolism > Xenobiotics biodegradation and metabolism

Reactions:
* Urea => CO2. Urea + H2O <=> CO2 + 2 Ammonia (R00131, EC 3.5.1.5). Catalysed by urease subunit alpha: ureC (GPOL_174p00920); urease subunit beta: ureB (GPOL_174p00910); urease subunit gamma: ureA (GPOL_174p00900).
* Urea => Urea-1-carboxylate. ATP + Urea + HCO3- <=> ADP + Orthophosphate + Urea-1-carboxylate (R00774, EC 6.3.4.6). Catalysed by urea/guanidine carboxylase: GPOL_c37390.
* Urea-1-carboxylate => CO2. Urea-1-carboxylate + H2O <=> 2 CO2 + 2 Ammonia (R00005, EC 3.5.1.54). Catalysed by allophanate hydrolase: GPOL_c37380.
* Urea => HCO3-. Urea + 2 H2O <=> HCO3- + 2 Ammonia (R13420, EC 3.5.1.5). Catalysed by urease subunit alpha: ureC; urease subunit beta: ureB; urease subunit gamma: ureA.
* ATP + Guanidine + HCO3- <=> ADP + Orthophosphate + Carboxyguanidine (R13626, EC 6.3.4.26). Catalysed by urea/guanidine carboxylase: GPOL_c37390.
* Carboxyguanidine + H2O <=> Urea-1-carboxylate + Ammonia (R13628, EC 3.5.1.140). Catalysed by carboxyguanidine deiminase: GPOL_c37410; carboxyguanidine deiminase: GPOL_c37400.
